Set: KEGG_UDP-GLUCOSE:GLYCOPROTEIN_GLUCOSYLTRANSFERASE
Species: Populus trichocarpa
Database: PlantGSEA
Description: UDP-glucose:glycoprotein glucosyltransferase

Genes (1):
- Potri.003G018900
